Organism: Aquipluma nitroreducens. Proteins placed by automatic annotation (unreviewed entries).

Sub-pathway: N(2)-acetyl-L-ornithine from L-glutamate
Step 2 of 4: acetylglutamate kinase (EC 2.7.2.8). Genes: argB (AQPE_0606, A0A5K7S4H9)
  N-acetyl-L-glutamate + ATP = N-acetyl-L-glutamyl 5-phosphate + ADP [RHEA:14629]
Step 3 of 4: N-acetyl-gamma-glutamyl-phosphate reductase (EC 1.2.1.38). Genes: argC (AQPE_0600, A0A5K7S4J0)
  N-acetyl-L-glutamate 5-semialdehyde + phosphate + NADP(+) = N-acetyl-L-glutamyl 5-phosphate + NADPH + H(+) [RHEA:21588]

Sub-pathway: carbamoyl phosphate from bicarbonate
Step 1 of 1: carbamoyl-phosphate synthase (glutamine-hydrolyzing) (EC 6.3.5.5). Genes: carA (AQPE_0595, A0A5K7S4N3)
  hydrogencarbonate + L-glutamine + 2 ATP + H2O = carbamoyl phosphate + L-glutamate + 2 ADP + phosphate + 2 H(+) [RHEA:18633]
  L-glutamine + H2O = L-glutamate + NH4(+) [RHEA:15889]

Sub-pathway: L-arginine from L-ornithine and carbamoyl phosphate
Step 3 of 3: argininosuccinate lyase (EC 4.3.2.1). Genes: AQPE_0762 (A0A5K7S505)
  2-(N(omega)-L-arginino)succinate = fumarate + L-arginine [RHEA:24020]

Not placed at a step:
Member: N-succinylornithine carbamoyltransferase (EC 2.1.3.11). Genes: argF' (AQPE_0605, A0A5K7S4P3)
  N(2)-succinyl-L-ornithine + carbamoyl phosphate = N(2)-succinyl-L-citrulline + phosphate + H(+) [RHEA:25884]
Other members. Genes: AQPE_0599 (A0A5K7S4G8), argR (AQPE_0597, A0A5K7S4N5)

Pathway: L-arginine biosynthesis (amino-acid biosynthesis) in Aquipluma nitroreducens.
